A KEGG organism pathway
Organism: Xanthomonas hawaiiensis (Prokaryotes > Bacteria > other Gammaproteobacteria > Xanthomonas)
Genes are placed on KEGG's reference pathway by orthology. The organism may not use every step.
Only part of this genome's gene assignments is listed here.

## Reactions
* 4-Hydroxybenzaldehyde => 4-Hydroxybenzoate. 4-Hydroxybenzaldehyde + NAD+ + H2O <=> 4-Hydroxybenzoate + NADH + H+ (R01293, EC 1.2.1.28). Catalysed by benzaldehyde dehydrogenase (NAD): PG878_01485.
* Benzaldehyde => Benzoate. Benzaldehyde + NAD+ + H2O <=> Benzoate + NADH + H+ (R01419, EC 1.2.1.28). Catalysed by benzaldehyde dehydrogenase (NAD): PG878_01485.

The pathway described above: Aminobenzoate degradation - Xanthomonas hawaiiensis
KEGG pathway xha00627
Class: Metabolism > Xenobiotics biodegradation and metabolism
